Organism: Sus scrofa

Inferred computationally, by protein orthology, from the curated human pathway; names of forms and residue numbers follow that pathway's proteins.

Steps, following the curated links (steps without a link are placed after those that make their inputs):

Step 1: DAG is metabolized by DAGL to 2-AG
Reaction: DAG => Fatty Acid + 2AG
Takes place in: plasma membrane
Enzyme or catalyst: Diacylglycerol lipase, monoacylglycerol lipase activity (EC 3.1.1.23)
Where:
  DAG = 1,2-diacyl-sn-glycerol
  2AG = 2-arachidonoylglycerol
  Diacylglycerol lipase = any of DAGLA, DAGLB
PMID: 19126434, 10348910
Follows, from another pathway: PLC gamma 2-mediated PIP2 hydrolysis; PLC-beta hydrolyses PIP2 to DAG and IP3
Next: step 2

Step 2: 2-AG hydrolysis to arachidonate by MAGL
Reaction: H2O [cytosol] + 2AG [plasma membrane] => H+ [cytosol] + Glycerol [cytosol] + AA [plasma membrane]
Enzyme or catalyst: MGLL [plasma membrane], monoacylglycerol lipase activity (EC 3.1.1.23)
Where:
  AA = arachidonate
PMID: 7295321, 18096503, 11470505, 16116451

Step 3: ABHD6,12 hydrolyse 3AG
Reaction: 3AG [plasma membrane] + H2O [cytosol] => H+ [cytosol] + Glycerol [cytosol] + AA [plasma membrane]
Enzyme or catalyst: ABHD6,12 [plasma membrane], monoacylglycerol lipase activity (EC 3.1.1.23)
Where:
  3AG = 3-arachidonoyl-sn-glycerol
  ABHD6,12 = any of ABHD12, ABHD6
PMID: 22969151, 21418147

Participating genes (5): ABHD12, ABHD6, DAGLA, DAGLB, MGLL

These steps make up the pathway: Arachidonate production from DAG
Reactome R-SSC-426048; GO: arachidonate metabolic process (GO:0019369)

Part of: Effects of PIP2 hydrolysis

PMID: 11588122, 6788766, 7295321, 3102469